Phosphate and sulfur in Phaeobacter gallaeciensis DSM 26640
Subsystem of EMBL GEMs Phaeobacter gallaeciensis DSM 26640, a genome-scale metabolic model of Phaeobacter gallaeciensis DSM 26640. It holds 4 reactions and 2 genes.
The model file names no subsystems; reactions are grouped by the subsystem or pathway that their identifiers have in BiGG, VMH, KEGG or MetaCyc, so a group may be only a fragment of its pathway.

reaction | equation | compartment | EC | gene rule | PMID
FmnRD dependent monooxygenase  methanesulfonate | Methanesulfonate + O2 + Flavin mononucleotide reduced -> Formaldehyde + FMN + H+ + H2O + Sulfite | cytosol | - | GAL_RS10225 | -
Sulfite reductase  NADPH2 | 4 H+ + 3 NADPH + Sulfite -> 3 H2O + Hydrogen sulfide + 3 NADP+ | cytosol | 1.8.1.2 | WP_024099496.1 | -
FMN dependent monooxygenase  hexanesulfonate | O2 + Flavin mononucleotide reduced + Hexanesulfonate -> FMN + H+ + H2O + Sulfite + Hexanal | cytosol | - | GAL_RS10225 | -
FMN dependent monooxygenase  taurine | O2 + Taurine + Flavin mononucleotide reduced -> FMN + H+ + H2O + Sulfite + Aminoacetaldehyde | cytosol | - | GAL_RS10225 | -

Genes: GAL_RS10225, WP_024099496.1